A KEGG organism pathway
Organism: Micrococcus sp. KBS0714 (Prokaryotes > Bacteria > Actinomycetota > Micrococcus)
Derived from the reference map by orthology, which does not show that the pathway is active here.

Reactions
- D-Glucose 1-phosphate => dTDP-glucose. dTTP + D-Glucose 1-phosphate <=> Diphosphate + dTDP-glucose (R02328, EC 2.7.7.24). Catalysed by glucose-1-phosphate thymidylyltransferase: rfbA (B1A86_00002570).
- dTDP-glucose => dTDP-4-oxo-6-deoxy-D-glucose. dTDP-glucose <=> dTDP-4-oxo-6-deoxy-D-glucose + H2O (R06513, EC 4.2.1.46). Catalysed by dTDP-glucose 4,6-dehydratase: rfbB (B1A86_00002595).

This pathway is Acarbose and validamycin biosynthesis - Micrococcus sp. KBS0714.
KEGG pathway mick00525
Class: Metabolism > Biosynthesis of other secondary metabolites
